Organism: Alkalibacillus haloalkaliphilus. Proteins placed by automatic annotation (unreviewed entries).

Sub-pathway: (S)-malate from fumarate
Step 1 of 1: fumarate hydratase (EC 4.2.1.2). Genes: fumC (AHA02nite_15450, A0A511W3U9)
  (S)-malate = fumarate + H2O [RHEA:12460]

Sub-pathway: oxaloacetate from (S)-malate (quinone route)
Step 1 of 1: malate dehydrogenase (quinone) (EC 1.1.5.4). Genes: mqo (AHA02nite_03910, A0A511W0M2)
  (S)-malate + a quinone = a quinol + oxaloacetate [RHEA:46012]

Sub-pathway: isocitrate from oxaloacetate
Step 1 of 2: citrate synthase (unknown stereospecificity) (EC 2.3.3.16); citrate (Si)-synthase (EC 2.3.3.1). Genes: citZ (AHA02nite_16610, A0A511W473)
  oxaloacetate + acetyl-CoA + H2O = citrate + CoA + H(+) [RHEA:16845]
Step 2 of 2: aconitate hydratase (EC 4.2.1.3). Genes: citB (AHA02nite_07970, A0A511W2M4), AHA02nite_18330 (A0A511W538)
  citrate = D-threo-isocitrate [RHEA:10336]

Sub-pathway: succinate from succinyl-CoA (ligase route)
Step 1 of 1: succinate--CoA ligase (ADP-forming) (EC 6.2.1.5); succinate--CoA ligase (GDP-forming) (EC 6.2.1.4). Genes: sucD (AHA02nite_06810, A0A511W1D9), sucC (AHA02nite_06800, A0A511W1I3)
  succinate + ATP + CoA = succinyl-CoA + ADP + phosphate [RHEA:17661]
  GTP + succinate + CoA = succinyl-CoA + GDP + phosphate [RHEA:22120]

Pathway: tricarboxylic acid cycle (carbohydrate metabolism) in Alkalibacillus haloalkaliphilus.
